Pathway: Longevity regulating pathway - multiple species - Henningerozyma blattae
KEGG pathway tbl04213
Organism: Henningerozyma blattae (Eukaryotes > Fungi > Ascomycetes > Saccharomycetes)
The steps and any description are KEGG's general ones. This genome's genes are matched to them by orthology.
Class: Organismal Systems > Aging

Aging is a complex process of accumulation of molecular, cellular, and organ damage, leading to loss of function and increased vulnerability to disease and death. Despite the complexity of aging, recent work has shown that dietary restriction (DR) and genetic down-regulation of nutrient-sensing pathways, namely IIS (insulin/insulin-like growth factor signalling) and TOR (target-of- rapamycin) can substantially increase healthy life span of laboratory model organisms. These nutrient signaling pathways are conserved in various organisms. In worms, flies, and mammals, DR reduces signalling through IIS/TOR pathways, deactivating the PI3K/Akt/TOR intracellular signalling cascade and consequently activating the antiaging FOXO family transcription factor(s). In yeast, the effects of DR on life- span extension are associated with reduced activities of the TOR/Sch9 and Ras/PKA pathways and require the serine-threonine kinase Rim15 and transcription factors Gis1 and Msn2/4. These transcription factors (FOXO, DAF-16, Gis1, and Msn2/4) transactivate genes involved in resistance to oxidative stress, energy metabolism, DNA damage repair, glucose metabolism, autophagy and protection of proteins by chaperones.

## Interactions and regulation (reference wiring, genes placed by orthology)
- Key: -> activation, -| inhibition, => induced expression, =| repressed expression, --- binding, -+- dissociation, ..> indirect effect, -/- lost interaction, ... state change.
- 3',5'-Cyclic AMP -> TBLA0C05830/TBLA0A02030
- TBLA0A01530 -| TBLA0D03670/TBLA0B04680
- TBLA0G03180 -> TBLA0B01750
- TBLA0G03180 -> TBLA0E04970/TBLA0A10690 (indirect effect)
- TBLA0B01750 -> TBLA0C06140/TBLA0C03630
- TBLA0C06140/TBLA0C03630 -> 3',5'-Cyclic AMP
- TBLA0C05830/TBLA0A02030 -| TBLA0H02830/TBLA0G01920; TBLA0G03450
- TBLA0G03450 -> TBLA0H02830/TBLA0G01920
- TBLA0H02830/TBLA0G01920 => TBLA0E02800/TBLA0G01990/TBLA0H01710; TBLA0A00410; TBLA0E03290/TBLA0A08540
- TBLA0E04970/TBLA0A10690 -| TBLA0G03450
- TBLA0D03670 -> TBLA0E04970/TBLA0A10690 (phosphorylation)
- TBLA0C04280 -> TBLA0E03350 group (TBLA0E03350, TBLA0D02680, TBLA0H03210, TBLA0F00920, TBLA0G03160, TBLA0J00780) (indirect effect)

## Genes
- TBLA0B01750 (TBLA_0B01750): hypothetical protein [K07827]
- TBLA0C05830 (TBLA_0C05830): hypothetical protein [K04345; EC 2.7.11.11]
- TBLA0A02030 (TBLA_0A02030): hypothetical protein [K04345; EC 2.7.11.11]
- TBLA0E02800 (TBLA_0E02800): hypothetical protein [K04564; EC 1.15.1.1]
- TBLA0G01990 (TBLA_0G01990): hypothetical protein [K04564; EC 1.15.1.1]
- TBLA0H01710 (TBLA_0H01710): hypothetical protein [K04564; EC 1.15.1.1]
- TBLA0A00410 (TBLA_0A00410): hypothetical protein [K03781; EC 1.11.1.6]
- TBLA0C01810 (TBLA_0C01810): hypothetical protein [K08339]
- TBLA0A01530 (TBLA_0A01530): hypothetical protein [K07200]
- TBLA0D03670 (TBLA_0D03670): hypothetical protein [K07203; EC 2.7.11.1]
- TBLA0B04680 (TBLA_0B04680): hypothetical protein [K07204]
- TBLA0G02000 (TBLA_0G02000): hypothetical protein [K04565; EC 1.15.1.1]
- TBLA0E01600 (TBLA_0E01600): hypothetical protein [K03283]
- TBLA0B00320 (TBLA_0B00320): hypothetical protein [K03283]
- TBLA0D00580 (TBLA_0D00580): hypothetical protein [K03283]
- TBLA0I00560 (TBLA_0I00560): hypothetical protein [K06067; EC 3.5.1.98]
- TBLA0G03180 (TBLA_0G03180): hypothetical protein [K12762]
- TBLA0C06140 (TBLA_0C06140): hypothetical protein [K01768; EC 4.6.1.1]
- TBLA0C03630 (TBLA_0C03630): hypothetical protein [K01768; EC 4.6.1.1]
- TBLA0H02830 (TBLA_0H02830): hypothetical protein [K09468]
- TBLA0G01920 (TBLA_0G01920): hypothetical protein [K09468]
- TBLA0G03450 (TBLA_0G03450): hypothetical protein [K12767; EC 2.7.11.36]
- TBLA0E04970 (TBLA_0E04970): hypothetical protein [K19800; EC 2.7.11.1]
- TBLA0A10690 (TBLA_0A10690): hypothetical protein [K19800; EC 2.7.11.1]
- TBLA0E03290 (TBLA_0E03290): hypothetical protein [K03695]
- TBLA0A08540 (TBLA_0A08540): hypothetical protein [K03695]
- TBLA0C04280 (TBLA_0C04280): hypothetical protein [K01440; EC 3.5.1.19]
- TBLA0E03350 (TBLA_0E03350): hypothetical protein [K11121; EC 2.3.1.286]
- TBLA0D02680 (TBLA_0D02680): hypothetical protein [K11121; EC 2.3.1.286]
- TBLA0H03210 (TBLA_0H03210): hypothetical protein [K11121; EC 2.3.1.286]
- TBLA0F00920 (TBLA_0F00920): hypothetical protein [K11121; EC 2.3.1.286]
- TBLA0G03160 (TBLA_0G03160): hypothetical protein [K11121; EC 2.3.1.286]
- TBLA0J00780 (TBLA_0J00780): hypothetical protein [K11121; EC 2.3.1.286]
